Gluconeogenesis in Larkinella punicea

Class: Carbohydrate biosynthesis. Proteins placed by automatic annotation (unreviewed entries).

Member: pyruvate, water dikinase (EC 2.7.9.2). Genes: DUE52_24820 (A0A368JGJ3)
  pyruvate + ATP + H2O = phosphoenolpyruvate + AMP + phosphate + 2 H(+) [RHEA:11364]
Member: glucose-6-phosphate isomerase (EC 5.3.1.9). Genes: pgi (DUE52_04220, A0A368JV34)
  alpha-D-glucose 6-phosphate = beta-D-fructose 6-phosphate [RHEA:11816]
Member: triose-phosphate isomerase (EC 5.3.1.1). Genes: tpiA (DUE52_24065, A0A368JL77)
  D-glyceraldehyde 3-phosphate = dihydroxyacetone phosphate [RHEA:18585]
Member: pyruvate carboxylase (EC 6.4.1.1). Genes: DUE52_29760 (A0A368JGN4)
  hydrogencarbonate + pyruvate + ATP = oxaloacetate + ADP + phosphate + H(+) [RHEA:20844]
